One subsystem of EMBL GEMs Litoreibacter janthinus DSM 26921, a genome-scale metabolic model of Litoreibacter janthinus DSM 26921: 93 reactions and 51 genes.
The model file names no subsystems; reactions are grouped by the subsystem or pathway that their identifiers have in BiGG, VMH, KEGG or MetaCyc, so a group may be only a fragment of its pathway.

1. 2',3'-cyclic-nucleotide phosphodiesterase (UMP) (periplasm), EC 3.1.4.16
   2',3'-Cyclic UMP + H2O -> 3'-UMP + H+  (periplasm)
   Genes: WP_090213153.1

2. 3'-nucleotidase (UMP) (periplasm), EC 3.1.3.6
   3'-UMP + H2O -> Phosphate + Uridine  (periplasm)
   Genes: WP_090213153.1

3. 2',3'-cyclic-nucleotide phosphodiesterase (CMP) (periplasm), EC 3.1.4.16
   2',3'-Cyclic CMP + H2O -> 3'-cmp + H+  (periplasm)
   Genes: WP_090213153.1

4. 3'-nucleotidase (CMP) (periplasm), EC 3.1.3.6
   3'-cmp + H2O -> Cytidine + Phosphate  (periplasm)
   Genes: WP_090213153.1

5. 2',3'-cyclic-nucleotide phosphodiesterase (AMP) (periplasm), EC 3.1.4.16
   2',3'-Cyclic AMP + H2O -> 3'-AMP + H+  (periplasm)
   Genes: WP_090213153.1

6. 3'-nucleotidase (AMP) (periplasm), EC 3.1.3.6
   3'-AMP + H2O -> Adenosine + Phosphate  (periplasm)
   Genes: WP_090213153.1

7. 2',3'-cyclic-nucleotide phosphodiesterase (GMP) (periplasm), EC 3.1.4.16
   2',3'-Cyclic GMP + H2O -> 3'-GMP + H+  (periplasm)
   Genes: WP_090213153.1

8. 3'-nucleotidase (GMP) (periplasm), EC 3.1.3.6
   3'-GMP + H2O -> Guanosine + Phosphate  (periplasm)
   Genes: WP_090213153.1

9. Adenylate kinase, EC 2.7.4.3
   AMP + ATP <-> 2 ADP  (cytosol)
   Genes: WP_090219255.1 or WP_090219667.1

10. Adentylate kinase (GTP), EC 2.7.4.4
   AMP + GTP <-> ADP + GDP  (cytosol)
   Genes: WP_090219255.1 or WP_090219667.1

11. Adenylate cyclase, EC 4.6.1.1
   ATP -> CAMP + Diphosphate  (cytosol)

12. 3',5'-cyclic-nucleotide phosphodiesterase, EC 3.1.4.53
   CAMP + H2O -> AMP + H+  (cytosol)
   Genes: WP_090211125.1

13. AMP nucleosidase, EC 3.2.2.4
   AMP + H2O -> Adenine + Alpha-D-Ribose 5-phosphate  (cytosol)
   Genes: WP_090212609.1

14. Adenine deaminase, EC 3.5.4.2
   Adenine + H+ + H2O -> Hypoxanthine + Ammonium  (cytosol)
   Genes: WP_090212607.1

15. Hypoxanthine dehydrogenase, EC 1.17.1.4
   H2O + Hypoxanthine + NAD+ -> H+ + NADH + Xanthine  (cytosol)
   Genes: WP_090216659.1 or WP_090220110.1 or (WP_090214414.1 and WP_090214416.1) or (WP_090213960.1 and WP_090216446.1 and WP_090220110.1)

16. Purine-nucleoside phosphorylase (Xanthosine), EC 2.4.2.1
   Phosphate + Xanthosine <-> Alpha-D-Ribose 1-phosphate + Xanthine  (cytosol)
   Genes: WP_090214187.1

17. Purine-nucleoside phosphorylase (Adenosine), EC 2.4.2.1
   Adenosine + Phosphate <-> Adenine + Alpha-D-Ribose 1-phosphate  (cytosol)
   Genes: WP_090214187.1

18. Adenine phosphoribosyltransferase, EC 2.4.2.8
   Adenine + 5-Phospho-alpha-D-ribose 1-diphosphate -> AMP + Diphosphate  (cytosol)
   Genes: WP_090219314.1

19. Purine-nucleoside phosphorylase (Deoxyadenosine), EC 2.4.2.1
   Deoxyadenosine + Phosphate <-> 2-Deoxy-D-ribose 1-phosphate + Adenine  (cytosol)
   Genes: WP_090214187.1

20. Deoxyuridine phosphorylase, EC 2.4.2.4
   Deoxyuridine + Phosphate <-> 2-Deoxy-D-ribose 1-phosphate + Uracil  (cytosol)
   Genes: WP_090214645.1

21. Purine-nucleoside phosphorylase (Deoxyguanosine), EC 2.4.2.4
   Deoxyguanosine + Phosphate <-> 2-Deoxy-D-ribose 1-phosphate + Guanine  (cytosol)
   Genes: WP_090214187.1

22. Purine-nucleoside phosphorylase (Deoxyinosine), EC 2.4.2.4
   Deoxyinosine + Phosphate <-> 2-Deoxy-D-ribose 1-phosphate + Hypoxanthine  (cytosol)
   Genes: WP_090214187.1

23. Thymidine phosphorylase, EC 2.4.2.4
   Phosphate + Thymidine <-> 2-Deoxy-D-ribose 1-phosphate + Thymine  (cytosol)
   Genes: WP_090214645.1

24. Hypoxanthine phosphoribosyltransferase (Hypoxanthine), EC 2.4.2.8
   Hypoxanthine + 5-Phospho-alpha-D-ribose 1-diphosphate -> IMP + Diphosphate  (cytosol)
   Genes: WP_090216966.1 or WP_090217202.1

25. Purine-nucleoside phosphorylase (Inosine), EC 2.4.2.15
   Inosine + Phosphate <-> Hypoxanthine + Alpha-D-Ribose 1-phosphate  (cytosol)
   Genes: WP_090214187.1

26. Purine-nucleoside phosphorylase (Guanosine), EC 2.4.2.15
   Guanosine + Phosphate <-> Guanine + Alpha-D-Ribose 1-phosphate  (cytosol)
   Genes: WP_090214187.1

27. Guanine deaminase, EC 3.5.4.3
   Guanine + H+ + H2O -> Ammonium + Xanthine  (cytosol)
   Genes: WP_090215106.1

28. Xanthine dehydrogenase, EC 1.17.1.4
   H2O + NAD+ + Xanthine -> H+ + NADH + Urate  (cytosol)
   Genes: WP_090216659.1 or WP_090219943.1 or WP_090220110.1 or (WP_090214414.1 and WP_090214416.1) or (WP_090213960.1 and WP_090216446.1 and WP_090220110.1)

29. Xanthine phosphoribosyltransferase, EC 2.4.2.8
   5-Phospho-alpha-D-ribose 1-diphosphate + Xanthine -> Diphosphate + Xanthosine 5'-phosphate  (cytosol)
   Genes: WP_090217202.1

30. 5'-nucleotidase (XMP), EC 3.1.3.5
   H2O + Xanthosine 5'-phosphate -> Phosphate + Xanthosine  (cytosol)
   Genes: WP_090213153.1

31. Xanthosine hydrolase, EC 3.2.2.1
   H2O + Xanthosine -> D-Ribose + Xanthine  (cytosol)
   Genes: WP_090214626.1

32. Guanine phosphoribosyltransferase, EC 2.4.2.8
   Guanine + 5-Phospho-alpha-D-ribose 1-diphosphate -> GMP + Diphosphate  (cytosol)
   Genes: WP_090216966.1 or WP_090217202.1

33. Guanylate kinase (GMP:ATP), EC 2.7.4.8
   ATP + GMP <-> ADP + GDP  (cytosol)
   Genes: WP_090217077.1

34. 5'-nucleotidase (GMP), EC 3.1.3.5
   GMP + H2O -> Guanosine + Phosphate  (cytosol)
   Genes: WP_090213153.1

35. Uracil phosphoribosyltransferase, EC 2.4.2.9
   5-Phospho-alpha-D-ribose 1-diphosphate + Uracil -> Diphosphate + UMP  (cytosol)
   Genes: WP_090214654.1

36. 5'-nucleotidase (UMP), EC 3.1.3.5
   H2O + UMP -> Phosphate + Uridine  (cytosol)
   Genes: WP_090213153.1

37. UMP kinase, EC 2.7.4.4
   ATP + UMP <-> ADP + UDP  (cytosol)
   Genes: WP_090213495.1 or WP_090217113.1

38. ATP amine hydrolysis (spontaneous), EC 3.5.4.18
   ATP + H+ + H2O -> ITP + Ammonium  (cytosol)
   Genes: none (spontaneous)

39. Adentylate kinase (ITP)
   AMP + ITP <-> ADP + IDP  (cytosol)
   Genes: WP_090219255.1 or WP_090219667.1

40. Nucleoside-triphosphatase (ITP), EC 3.6.1.5
   H2O + ITP -> H+ + IDP + Phosphate  (cytosol)
   Genes: WP_090211132.1

41. Nucleoside triphosphate pyrophosphorylase (itp), EC 3.6.1.8
   H2O + ITP -> H+ + IMP + Diphosphate  (cytosol)
   Genes: WP_090212347.1

42. Cytosine deaminase, EC 3.5.4.1
   Cytosine + H+ + H2O -> Ammonium + Uracil  (cytosol)
   Genes: WP_090219985.1

43. Cytidylate kinase (CMP), EC 2.7.4.25
   ATP + CMP <-> ADP + CDP  (cytosol)
   Genes: WP_090213495.1

44. Nucleoside-diphosphate kinase (ATP:CDP), EC 2.7.4.6
   ATP + CDP <-> ADP + CTP  (cytosol)
   Genes: WP_089946822.1 or WP_090219667.1

45. Nucleoside-triphosphatase (CTP), EC 3.6.1.5
   CTP + H2O -> CDP + H+ + Phosphate  (cytosol)
   Genes: WP_090211132.1

46. Ribonucleoside-diphosphate reductase (CDP), EC 1.17.4.1
   CDP + Reduced thioredoxin -> DCDP + H2O + Oxidized thioredoxin  (cytosol)
   Genes: WP_021102478.1 or WP_090212756.1 or WP_090214450.1 or WP_090217213.1

47. Cytidylate kinase (dCMP), EC 2.7.4.25
   ATP + DCMP <-> ADP + DCDP  (cytosol)
   Genes: WP_090213495.1

48. Nucleoside-diphosphate kinase (ATP:dCDP), EC 2.7.4.6
   ATP + DCDP <-> ADP + DCTP  (cytosol)
   Genes: WP_089946822.1 or WP_090219667.1

49. Nucleoside triphosphate pyrophosphorylase (dctp), EC 3.6.1.65
   DCTP + H2O -> DCMP + H+ + Diphosphate  (cytosol)
   Genes: WP_090212447.1 or WP_090217153.1

50. 5'-nucleotidase (dCMP), EC 3.1.3.89
   DCMP + H2O -> Deoxycytidine + Phosphate  (cytosol)
   Genes: WP_090213153.1

51. Deoxycytidine deaminase, EC 3.5.4.5
   Deoxycytidine + H+ + H2O -> Deoxyuridine + Ammonium  (cytosol)
   Genes: WP_090214641.1

52. Deoxyuridine kinase (ATP:Deoxyuridine), EC 2.7.1.21
   ATP + Deoxyuridine -> ADP + DUMP + H+  (cytosol)
   Genes: WP_090214283.1

53. 5'-nucleotidase (dUMP), EC 3.1.3.89
   DUMP + H2O -> Deoxyuridine + Phosphate  (cytosol)
   Genes: WP_090213153.1

54. Thymidylate synthase, EC 2.1.1.45
   DUMP + 5,10-Methylenetetrahydrofolate -> 7,8-Dihydrofolate + DTMP  (cytosol)
   Genes: WP_090213955.1

55. DTMP kinase, EC 2.7.4.9
   ATP + DTMP <-> ADP + DTDP  (cytosol)
   Genes: WP_090218016.1

56. Nucleoside-diphosphate kinase (ATP:dTDP), EC 2.7.4.6
   ATP + DTDP <-> ADP + DTTP  (cytosol)
   Genes: WP_089946822.1 or WP_090219667.1

57. Nucleoside triphosphate pyrophosphorylase (dttp), EC 3.6.1.19
   DTTP + H2O -> DTMP + H+ + Diphosphate  (cytosol)
   Genes: WP_090217153.1

58. 5'-nucleotidase (dTMP), EC 3.1.3.89
   DTMP + H2O -> Phosphate + Thymidine  (cytosol)
   Genes: WP_090213153.1

59. Thymidine kinase (ATP:thymidine), EC 2.7.1.21
   ATP + Thymidine -> ADP + DTMP + H+  (cytosol)
   Genes: WP_090214283.1

60. Uridylate kinase (dUMP), EC 2.7.4.9
   ATP + DUMP <-> ADP + DUDP  (cytosol)
   Genes: WP_090217113.1

61. Nucleoside-diphosphate kinase (ATP:dUDP), EC 2.7.4.6
   ATP + DUDP <-> ADP + DUTP  (cytosol)
   Genes: WP_089946822.1 or WP_090219667.1

62. DUTP diphosphatase, EC 3.6.1.23
   DUTP + H2O -> DUMP + H+ + Diphosphate  (cytosol)
   Genes: WP_090214267.1

63. Nucleoside triphosphate pyrophosphorylase (ctp), EC 3.6.1.8
   CTP + H2O -> CMP + H+ + Diphosphate  (cytosol)
   Genes: WP_090212447.1 or WP_090217153.1

64. Diguanylate cyclase
   2 GTP -> 2 Diphosphate + Cyclic diguanosine monophosphate  (cytosol)
   Genes: WP_090211125.1 or WP_090212128.1 or WP_090214515.1 or WP_090217283.1 or WP_090217385.1 or WP_090219142.1 or WP_090219606.1

65. GTP amine hydrolysis (spontaneous)
   GTP + H+ + H2O -> Ammonium + XTP  (cytosol)
   Genes: none (spontaneous)

66. Nucleoside triphosphate pyrophosphorylase (xtp), EC 3.6.1.66
   H2O + XTP -> H+ + Diphosphate + Xanthosine 5'-phosphate  (cytosol)
   Genes: WP_090212347.1

67. Linear diguanylate phosphodiesterase
   H2O + 5-Phosphoguanylyl(3->5)guanosine -> 2 GMP + H+  (cytosol)

68. Nucleoside-diphosphate kinase (ATP:GDP), EC 2.7.4.6
   ATP + GDP <-> ADP + GTP  (cytosol)
   Genes: WP_089946822.1 or WP_090219667.1

69. Nucleoside-diphosphate kinase (ATP:UDP), EC 2.7.4.6
   ATP + UDP <-> ADP + UTP  (cytosol)
   Genes: WP_089946822.1 or WP_090219667.1

70. Nucleoside triphosphate pyrophosphorylase (utp), EC 3.6.1.8
   H2O + UTP -> H+ + Diphosphate + UMP  (cytosol)
   Genes: WP_090217153.1

71. Nicotinate-nucleotide adenylyltransferase, EC 2.7.7.18
   ATP + H+ + Nicotinate D-ribonucleotide <-> Deamino-NAD+ + Diphosphate  (cytosol)
   Genes: WP_090213264.1

72. 5'-nucleotidase (CMP), EC 3.1.3.91
   CMP + H2O -> Cytidine + Phosphate  (cytosol)
   Genes: WP_090213153.1

73. Cytidine deaminase, EC 3.5.4.5
   Cytidine + H+ + H2O -> Ammonium + Uridine  (cytosol)
   Genes: WP_090214641.1

74. 5'-nucleotidase (AMP), EC 3.1.3.5
   AMP + H2O -> Adenosine + Phosphate  (cytosol)
   Genes: WP_090213153.1

75. Adenosine deaminase, EC 3.5.4.4
   Adenosine + H+ + H2O -> Inosine + Ammonium  (cytosol)
   Genes: WP_090214651.1

76. Inosine hydrolase, EC 3.2.2.8
   H2O + Inosine -> Hypoxanthine + D-Ribose  (cytosol)
   Genes: WP_090214626.1

77. Adenosine kinase, EC 2.7.1.74
   Adenosine + ATP -> ADP + AMP + H+  (cytosol)
   Genes: WP_090213366.1 or WP_090219255.1 or WP_090219667.1

78. Nucleoside-triphosphatase (GTP), EC 3.6.5.6
   GTP + H2O -> GDP + H+ + Phosphate  (cytosol)
   Genes: WP_090211132.1

79. Nucleoside triphosphate pyrophosphorylase (gtp), EC 3.6.1.8
   GTP + H2O -> GMP + H+ + Diphosphate  (cytosol)
   Genes: WP_090212447.1 or WP_090212988.1 or WP_090217153.1

80. Nucleoside triphosphate pyrophosphorylase (atp), EC 3.6.1.8
   ATP + H2O -> AMP + H+ + Diphosphate  (cytosol)
   Genes: WP_090217153.1

81. Ribonucleoside-diphosphate reductase (ADP), EC 1.17.4.1
   ADP + Reduced thioredoxin -> DADP + H2O + Oxidized thioredoxin  (cytosol)
   Genes: WP_021102478.1 or WP_090212756.1 or WP_090214450.1 or WP_090217213.1

82. Deoxyadenylate kinase, EC 2.7.4.3
   ATP + DAMP <-> ADP + DADP  (cytosol)
   Genes: WP_090212142.1 or WP_090219255.1 or WP_090219667.1

83. Nucleoside-diphosphate kinase (ATP:dADP), EC 2.7.4.6
   ATP + DADP <-> ADP + DATP  (cytosol)
   Genes: WP_089946822.1 or WP_090219667.1

84. Nucleoside triphosphate pyrophosphorylase (datp), EC 3.6.1.19
   DATP + H2O -> DAMP + H+ + Diphosphate  (cytosol)
   Genes: WP_090217153.1

85. 5'-nucleotidase (dAMP), EC 3.1.3.89
   DAMP + H2O -> Deoxyadenosine + Phosphate  (cytosol)
   Genes: WP_090213153.1

86. Deoxyadenosine deaminase, EC 3.5.4.4
   Deoxyadenosine + H+ + H2O -> Deoxyinosine + Ammonium  (cytosol)
   Genes: WP_090214651.1

87. Ribonucleoside-diphosphate reductase (GDP), EC 1.17.4.1
   GDP + Reduced thioredoxin -> DGDP + H2O + Oxidized thioredoxin  (cytosol)
   Genes: WP_021102478.1 or WP_090212756.1 or WP_090214450.1 or WP_090217213.1

88. Deoxyguanylate kinase (dGMP:ATP), EC 2.7.4.8
   ATP + DGMP <-> ADP + DGDP  (cytosol)
   Genes: WP_090217077.1

89. Nucleoside-diphosphate kinase (ATP:dGDP), EC 2.7.4.6
   ATP + DGDP <-> ADP + DGTP  (cytosol)
   Genes: WP_089946822.1 or WP_090219667.1

90. Nucleoside triphosphate pyrophosphorylase (dgtp), EC 3.6.1.19
   DGTP + H2O -> DGMP + H+ + Diphosphate  (cytosol)
   Genes: WP_090212447.1 or WP_090212988.1 or WP_090217153.1

91. 5'-nucleotidase (dGMP), EC 3.1.3.89
   DGMP + H2O -> Deoxyguanosine + Phosphate  (cytosol)
   Genes: WP_090213153.1

92. Nucleoside triphosphate tripolyhydrolase, EC 3.1.5.1
   DGTP + H2O -> Deoxyguanosine + Inorganic triphosphate  (cytosol)
   Genes: WP_090215605.1

93. Ribonucleoside-diphosphate reductase (UDP), EC 1.17.4.1
   Reduced thioredoxin + UDP -> DUDP + H2O + Oxidized thioredoxin  (cytosol)
   Genes: WP_021102478.1 or WP_090212756.1 or WP_090214450.1 or WP_090217213.1

Subsystem: Nucleotide Salvage Pathway